Organism: Manihot esculenta
Source: MapMan bin assignment (MapMan store resource 540)

Genes assigned to this bin (1):
- LOC110624568 (protein FLOWERING LOCUS D)

MapMan bin: Plant reproduction > flowering > autonomous floral-promotion pathway > flowering time factor (FLD)
Identifier: 28.1.2.5
Parent bin: Plant reproduction > flowering > autonomous floral-promotion pathway
